Pathway: Chloroalkane and chloroalkene degradation - Staphylococcus roterodami
KEGG pathway srot00625
Organism: Staphylococcus roterodami (Prokaryotes > Bacteria > Bacilli > Staphylococcus)
The steps and any description are KEGG's general ones. This genome's genes are matched to them by orthology.
Class: Metabolism > Xenobiotics biodegradation and metabolism

[Reactions]
* Chloroacetaldehyde => Chloroacetic acid. Chloroacetaldehyde + NAD+ + H2O <=> Chloroacetic acid + NADH + H+ (R05286, EC 1.2.1.3). Catalysed by aldehyde dehydrogenase (NAD+): ML435_00665, ML435_10130.
* trans-3-Chloroallyl aldehyde => trans-3-Chloroacrylic acid. trans-3-Chloroallyl aldehyde + H2O <=> trans-3-Chloroacrylic acid + 2 H+ (R05237, EC 1.2.1.3). Catalysed by aldehyde dehydrogenase (NAD+): ML435_00665, ML435_10130.
* cis-3-Chloroallyl aldehyde => cis-3-Chloroacrylic acid. cis-3-Chloroallyl aldehyde + H2O <=> cis-3-Chloroacrylic acid + 2 H+ (R05238, EC 1.2.1.3). Catalysed by aldehyde dehydrogenase (NAD+): ML435_00665, ML435_10130.
